Chloroalkane and chloroalkene degradation - Acinetobacter radioresistens
KEGG pathway arj00625
Organism: Acinetobacter radioresistens (Prokaryotes > Bacteria > other Gammaproteobacteria > Acinetobacter)
Derived from the reference map by orthology, which does not show that the pathway is active here.
Only part of this genome's gene assignments is listed here.
Class: Metabolism > Xenobiotics biodegradation and metabolism

## Reactions
* trans-3-Chloro-2-propene-1-ol => trans-3-Chloroallyl aldehyde. trans-3-Chloro-2-propene-1-ol + NAD+ <=> trans-3-Chloroallyl aldehyde + NADH + H+ (R05233, EC 1.1.1.1). Catalysed by S-(hydroxymethyl)glutathione dehydrogenase / alcohol dehydrogenase: DOM24_06515; alcohol dehydrogenase: DOM24_07880.
* cis-3-Chloro-2-propene-1-ol => cis-3-Chloroallyl aldehyde. cis-3-Chloro-2-propene-1-ol + NAD+ <=> cis-3-Chloroallyl aldehyde + NADH + H+ (R05234, EC 1.1.1.1). Catalysed by S-(hydroxymethyl)glutathione dehydrogenase / alcohol dehydrogenase: DOM24_06515; alcohol dehydrogenase: DOM24_07880.
